EMBL GEMs Desulfotomaculum alcoholivorax DSM 16058: Pyruvate metabolism
Organism: Desulfotomaculum alcoholivorax DSM 16058
7 reactions and 13 genes.
The model file names no subsystems; reactions are grouped by the subsystem or pathway that their identifiers have in BiGG, VMH, KEGG or MetaCyc, so a group may be only a fragment of its pathway.

1. Acetyl-CoA synthetase (ACS), EC 6.2.1.1
   Acetate + ATP + CoA => Acetyl-CoA + AMP + Diphosphate  (cytosol)
   Genes: WP_027363494.1 or WP_027363615.1 or WP_027364172.1

2. Acetaldehyde dehydrogenase (acetylating) (ACALD), EC 1.2.1.10
   Acetaldehyde + CoA + NAD+ <=> Acetyl-CoA + H+ + NADH  (cytosol)
   Genes: WP_027364076.1

3. Phosphotransacetylase (PTAr), EC 2.3.1.8
   Acetyl-CoA + Phosphate <=> Acetyl phosphate + CoA  (cytosol)
   Genes: WP_027363578.1 or WP_027366220.1

4. Oxaloacetate decarboxylase (OAADC), EC 4.1.1.3
   H+ + Oxaloacetate => CO2 + Pyruvate  (cytosol)
   Genes: WP_034629287.1 or (WP_034629287.1 and WP_051273406.1)

5. Pyruvate formate lyase (PFL), EC 2.3.1.54
   CoA + Pyruvate => Acetyl-CoA + Formate  (cytosol)
   Genes: WP_027364100.1 and WP_081411049.1

6. Alcohol dehydrogenase  reverse rxn  acetaldehyde   ethanol (ALCD2ir), EC 1.1.1.71
   Acetaldehyde + H+ + NADH => Ethanol + NAD+  (cytosol)
   Genes: WP_081410863.1

7. Alcohol dehydrogenase (ethanol) (ALCD2x), EC 1.1.1.71
   Ethanol + NAD+ <=> Acetaldehyde + H+ + NADH  (cytosol)
   Genes: WP_027363664.1 or WP_027363667.1 or WP_081410863.1

Genes: WP_027364076.1, WP_027363494.1, WP_027363615.1, WP_027364172.1, WP_081410863.1, WP_027363664.1, WP_027363667.1, WP_034629287.1, WP_051273406.1, WP_027364100.1, WP_081411049.1, WP_027363578.1, WP_027366220.1